# Solute transport > primary active transport > P-type ATPase superfamily > P2 family

Organism: Oryza sativa ssp. indica
Source: MapMan bin assignment (PLAZA 5.0)

Solute transport > primary active transport > P-type ATPase superfamily > P2 family > P2A-type calcium cation-transporting ATPase (ECA) (3):
- OsR498G0305699400.01
- OsR498G0306989600.01
- OsR498G0509621700.01

Solute transport > primary active transport > P-type ATPase superfamily > P2 family > P2B-type calcium cation-transporting ATPase (ACA) (10):
- OsR498G1119394100.01
- OsR498G0511099700.01
- OsR498G1018732200.01
- OsR498G0102667700.01
- OsR498G0203078000.01
- OsR498G0306563100.01
- OsR498G1220901700.01
- OsR498G0409237000.01
- OsR498G1221990700.01
- OsR498G0305418900.01

Identifier: 24.1.2.2
Parent bin: Solute transport > primary active transport > P-type ATPase superfamily
Child terms with annotated genes: Solute transport > primary active transport > P-type ATPase superfamily > P2 family > P2A-type calcium cation-transporting ATPase (ECA) (3); Solute transport > primary active transport > P-type ATPase superfamily > P2 family > P2B-type calcium cation-transporting ATPase (ACA) (10)
